L-isoleucine biosynthesis in Pseudovibrio axinellae

Class: Amino-acid biosynthesis. Proteins placed by automatic annotation (unreviewed entries).

Sub-pathway: 2-oxobutanoate from pyruvate
Step 1 of 3: (R)-citramalate synthase (EC 2.3.3.21). Genes: leuA_2 (PsAD2_02917, A0A165XKP8)
  pyruvate + acetyl-CoA + H2O = (3R)-citramalate + CoA + H(+) [RHEA:19045]

Sub-pathway: L-isoleucine from 2-oxobutanoate
Step 1 of 4: acetolactate synthase (EC 2.2.1.6). Genes: ilvI_1 (PsAD2_00718, A0A161VBC7), ilvH (PsAD2_00719, A0A166AQH5)
  2 pyruvate + H(+) = (2S)-2-acetolactate + CO2 [RHEA:25249]
Step 2 of 4: ketol-acid reductoisomerase (NADP(+)) (EC 1.1.1.86); ketol-acid reductoisomerase [NAD(P)(+)] (EC 1.1.1.383). Genes: ilvC (PsAD2_00724, A0A166AQL8)
  (2R)-2,3-dihydroxy-3-methylbutanoate + NADP(+) = (2S)-2-acetolactate + NADPH + H(+) [RHEA:22068]
  (2R,3R)-2,3-dihydroxy-3-methylpentanoate + NADP(+) = (S)-2-ethyl-2-hydroxy-3-oxobutanoate + NADPH + H(+) [RHEA:13493]
Step 3 of 4: dihydroxy-acid dehydratase (EC 4.2.1.9). Genes: ilvD (PsAD2_01014, A0A166AG34)
  (2R)-2,3-dihydroxy-3-methylbutanoate = 3-methyl-2-oxobutanoate + H2O [RHEA:24809]
  (2R,3R)-2,3-dihydroxy-3-methylpentanoate = (S)-3-methyl-2-oxopentanoate + H2O [RHEA:27694]
Step 4 of 4: branched-chain-amino-acid transaminase (EC 2.6.1.42). Genes: ilvE_1 (PsAD2_00902, A0A161XI33)
  L-valine + 2-oxoglutarate = 3-methyl-2-oxobutanoate + L-glutamate [RHEA:24813]
  L-leucine + 2-oxoglutarate = 4-methyl-2-oxopentanoate + L-glutamate [RHEA:18321]
  L-isoleucine + 2-oxoglutarate = (S)-3-methyl-2-oxopentanoate + L-glutamate [RHEA:24801]
